Inositol phosphate metabolism - Staphylococcus hyicus
KEGG pathway shu00562
Organism: Staphylococcus hyicus (Prokaryotes > Bacteria > Bacilli > Staphylococcus)
Projected from a reference pathway through KEGG orthologs, so not all of it need apply to this organism.
Only part of this genome's gene assignments is listed here.
Class: Metabolism > Carbohydrate metabolism

## Reactions
1D-myo-Inositol 3-phosphate => myo-Inositol. 1D-myo-Inositol 3-phosphate + H2O <=> myo-Inositol + Orthophosphate (R01187, EC 3.1.3.25). Catalysed by myo-inositol-1(or 4)-monophosphatase: SHYC_02870.
Inositol 1-phosphate => myo-Inositol. Inositol 1-phosphate + H2O <=> myo-Inositol + Orthophosphate (R01185, EC 3.1.3.25). Catalysed by myo-inositol-1(or 4)-monophosphatase: SHYC_02870.
Glycerone phosphate => D-Glyceraldehyde 3-phosphate. D-Glyceraldehyde 3-phosphate <=> Glycerone phosphate (R01015, EC 5.3.1.1). Catalysed by triosephosphate isomerase (TIM): tpiA (SHYC_09815).
myo-Inositol 4-phosphate => myo-Inositol. myo-Inositol 4-phosphate + H2O <=> myo-Inositol + Orthophosphate (R01186, EC 3.1.3.25). Catalysed by myo-inositol-1(or 4)-monophosphatase: SHYC_02870.
